Pathway: Penicillin and cephalosporin biosynthesis - Heliangelus exortis (tourmaline sunangel)
KEGG pathway hek00311
Organism: Heliangelus exortis (tourmaline sunangel)
Genes are placed on KEGG's reference pathway by orthology. The organism may not use every step.
Only part of this genome's gene assignments is listed here.
Class: Metabolism > Biosynthesis of other secondary metabolites

## Reactions
  Cephalosporin C => (7R)-7-(5-Carboxy-5-oxopentanoyl)aminocephalosporinate. Cephalosporin C + H2O + Oxygen <=> (7R)-7-(5-Carboxy-5-oxopentanoyl)aminocephalosporinate + Ammonia + Hydrogen peroxide (R07400, EC 1.4.3.3). Catalysed by D-amino-acid oxidase: DAO (139805102).
